Folate biosynthesis in Thomasclavelia ramosa FDAARGOS 1105

Genome GCF_016728785.1 (Erysipelotrichia); 4 of 9 orthologous groups present.

- FolE, GTP cyclohydrolase I (COG0302; EC 3.5.4.16): I6I62_RS10505 (WP_008792172.1, 188 aa)
  GTP + H2O = 7,8-dihydroneopterin 3'-triphosphate + formate + H(+)
- NIF3, GTP cyclohydrolase II (COG0327; EC 3.5.4.16): I6I62_RS02215 (WP_003536411.1, 250 aa), I6I62_RS08820 (WP_201899517.1, 261 aa)
  GTP + H2O = 7,8-dihydroneopterin 3'-triphosphate + formate + H(+)
- FolC, Folylpolyglutamate synthase/Dihydrofolate synthase (COG0285; EC 6.3.2.12;EC 6.3.2.17): I6I62_RS02910 (WP_009008964.1, 553 aa), I6I62_RS15945 (WP_003536979.1, 389 aa)
  7,8-dihydropteroate + L-glutamate + ATP = 7,8-dihydrofolate + ADP + phosphate + H(+); (6S)-5,6,7,8-tetrahydrofolyl-(gamma-L-Glu)(n) + L-glutamate + ATP = (6S)-5,6,7,8-tetrahydrofolyl-(gamma-L-Glu)(n+1) + ADP + phosphate + H(+)
- FolA, Dihydrofolate reductase (COG0262; EC 1.5.1.3): I6I62_RS07080 (WP_003537940.1, 156 aa)
  (6S)-5,6,7,8-tetrahydrofolate + NADP(+) = 7,8-dihydrofolate + NADPH + H(+)
Not found in this genome: FolE2 (COG1469), PhoA (COG1785), FolB (COG1539), FolK (COG0801), FolP (COG0294)
